Pyrimidine salvage

Organism: Schizosaccharomyces pombe
Source: Reactome R-SPO-73614; GO: pyrimidine nucleoside salvage (GO:0043097)

Inferred computationally, by protein orthology, from the curated human pathway; names of forms and residue numbers follow that pathway's proteins.

Parent pathway: Nucleotide salvage

Steps (the source gives no order):

1. uridine + ATP => UMP + ADP + H(+)
Inputs: Cyt-Rib, Ura-Rib + ATP
Outputs: ADP + H+ + CMP, UMP
Compartment: cytosol
Enzyme or catalyst: UCKL1 (urk1), uridine kinase activity (EC 2.7.1.48)
Where:
  Cyt-Rib, Ura-Rib = any of Cyt-Rib, Ura-Rib
  Cyt-Rib = cytidine
  Ura-Rib = uridine
  CMP, UMP = any of CMP, UMP
  CMP = cytidine 5'-monophosphate(2-)
  UMP = uridine 5'-monophosphate(2-)
PMID: 12199906, 195585, 11306702

2. cytidine + H2O + H(+) => uridine + NH4(+)
Inputs: H2O + Cyt-Rib, dC + H+
Outputs: (d)Ura + NH4+
Compartment: cytosol
Enzyme or catalyst: CDA tetramer, cytidine deaminase activity (EC 3.5.4.5)
Where:
  Cyt-Rib, dC = any of Cyt-Rib, dC
  dC = 2'-deoxycytidine
  (d)Ura = any of Ura-Rib, dU
  dU = 2'-deoxyuridine
  CDA tetramer = complex of 4 CDA (pcd1), 4 Zn2+
PMID: 15689149, 7923172

3. HDHD1:Mg2+ dephosphorylates PURIDP
Inputs: H2O + PURIDP
Outputs: PURID + Pi
Compartment: cytosol
Enzyme or catalyst: HDHD1:Mg2+, hydrolase activity (EC 3)
Where:
  PURIDP = pseudouridine 5'-phosphate(2-)
  PURID = pseudouridine
  HDHD1:Mg2+ = complex of Mg2+, HDHD1 (SPCC1020.07)
PMID: 20722631

Members (3): SPCC1020.07, pcd1, urk1